A KEGG organism pathway
Organism: Psychrobacter cryohalolentis (Prokaryotes > Bacteria > other Gammaproteobacteria > Psychrobacter)
Derived from the reference map by orthology, which does not show that the pathway is active here.

## Reaction sequence 1
(1) Pantothenate => D-4'-Phosphopantothenate. ATP + Pantothenate <=> ADP + D-4'-Phosphopantothenate (R03018, EC 2.7.1.33). Catalysed by type III pantothenate kinase: Pcryo_0345.
(2) D-4'-Phosphopantothenate => (R)-4'-Phosphopantothenoyl-L-cysteine. CTP + D-4'-Phosphopantothenate + L-Cysteine <=> CMP + Diphosphate + (R)-4'-Phosphopantothenoyl-L-cysteine (R04231, EC 6.3.2.5). Catalysed by phosphopantothenoylcysteine decarboxylase / phosphopantothenate---cysteine ligase: Pcryo_2118.
(3) (R)-4'-Phosphopantothenoyl-L-cysteine => Pantetheine 4'-phosphate. (R)-4'-Phosphopantothenoyl-L-cysteine <=> Pantetheine 4'-phosphate + CO2 (R03269, EC 4.1.1.36). Catalysed by phosphopantothenoylcysteine decarboxylase / phosphopantothenate---cysteine ligase: Pcryo_2118.
(4) Pantetheine 4'-phosphate <=> Dephospho-CoA. ATP + Pantetheine 4'-phosphate <=> Diphosphate + Dephospho-CoA (R03035, EC 2.7.7.3). Catalysed by pantetheine-phosphate adenylyltransferase: Pcryo_0359.
(5) Dephospho-CoA => CoA. ATP + Dephospho-CoA <=> ADP + CoA (R00130, EC 2.7.1.24). Catalysed by dephospho-CoA kinase: Pcryo_0066.

## Reaction sequence 2 (genes listed for only part of it)
(1) L-Valine <=> 3-Methyl-2-oxobutanoic acid. L-Valine + 2-Oxoglutarate <=> 3-Methyl-2-oxobutanoic acid + L-Glutamate (R01214, EC 2.6.1.42). Catalysed by branched-chain amino acid aminotransferase: Pcryo_1176.
(2) 3-Methyl-2-oxobutanoic acid => 2-Dehydropantoate. 5,10-Methylenetetrahydrofolate + 3-Methyl-2-oxobutanoic acid + H2O <=> Tetrahydrofolate + 2-Dehydropantoate (R01226, EC 2.1.2.11). Catalysed by 3-methyl-2-oxobutanoate hydroxymethyltransferase: Pcryo_0125.
(3) 2-Dehydropantoate <=> (R)-Pantoate. Reaction R02472. No gene is listed for this step.
(4) New starting compound: L-Aspartate => beta-Alanine. L-Aspartate <=> beta-Alanine + CO2 (R00489, EC 4.1.1.11). Catalysed by aspartate 1-decarboxylase: Pcryo_0182.
(5) (R)-Pantoate + beta-Alanine => Pantothenate. ATP + (R)-Pantoate + beta-Alanine <=> AMP + Diphosphate + Pantothenate (R02473, EC 6.3.2.1). Catalysed by pantoate--beta-alanine ligase: Pcryo_0126.

## Further reactions
  3-Aminopropanal => beta-Alanine. 3-Aminopropanal + NAD+ + H2O <=> beta-Alanine + NADH + H+ (R00904, EC 1.2.1.3). Catalysed by aldehyde dehydrogenase (NAD+): Pcryo_1015.
  Pantetheine 4'-phosphate <=> Dephospho-CoA. Dephospho-CoA + H2O <=> Pantetheine 4'-phosphate + AMP (R03036, EC 3.6.1.9). Catalysed by nucleoside triphosphate diphosphatase: Pcryo_0121.
  CoA + Apo-[acyl-carrier protein] => Acyl-carrier protein + Adenosine 3',5'-bisphosphate. CoA + Apo-[acyl-carrier protein] <=> Adenosine 3',5'-bisphosphate + Acyl-carrier protein (R01625, EC 2.7.8.-). Catalysed by 4'-phosphopantetheinyl transferase: Pcryo_1510.
  Pyruvate => (S)-2-Acetolactate. (S)-2-Acetolactate + CO2 <=> 2 Pyruvate (R00226, EC 2.2.1.6). Catalysed by acetolactate synthase I/II/III large subunit: Pcryo_0522, Pcryo_1549; acetolactate synthase I/III small subunit: Pcryo_0523.
  (S)-2-Acetolactate => (R)-2,3-Dihydroxy-3-methylbutanoate. (R)-2,3-Dihydroxy-3-methylbutanoate + NADP+ <=> (S)-2-Acetolactate + NADPH + H+ (R04439, EC 1.1.1.86). Catalysed by ketol-acid reductoisomerase: Pcryo_0524.
  (R)-2,3-Dihydroxy-3-methylbutanoate => 3-Methyl-2-oxobutanoic acid. (R)-2,3-Dihydroxy-3-methylbutanoate <=> 3-Methyl-2-oxobutanoic acid + H2O (R04441, EC 4.2.1.9). Catalysed by dihydroxy-acid dehydratase: Pcryo_1074.
  Pantetheine => Pantetheine 4'-phosphate. ATP + Pantetheine <=> ADP + Pantetheine 4'-phosphate (R02971, EC 2.7.1.33). Catalysed by type III pantothenate kinase: Pcryo_0345.
  N-((R)-Pantothenoyl)-L-cysteine => (R)-4'-Phosphopantothenoyl-L-cysteine. ATP + N-((R)-Pantothenoyl)-L-cysteine <=> ADP + (R)-4'-Phosphopantothenoyl-L-cysteine (R04391, EC 2.7.1.33). Catalysed by type III pantothenate kinase: Pcryo_0345.

This pathway is Pantothenate and CoA biosynthesis - Psychrobacter cryohalolentis.
KEGG pathway pcr00770
Class: Metabolism > Metabolism of cofactors and vitamins

## Modules complete in this genome
  Valine/isoleucine biosynthesis, pyruvate => valine / 2-oxobutanoate => isoleucine (M00019)
  Coenzyme A biosynthesis, pantothenate => CoA (M00120)
